Pyruvate oxidation in Pigmentiphaga H8

Genome GCF_003854895.1 (Betaproteobacteria); 5 of 10 orthologous groups present.

- AcoB, Pyruvate/2-oxoglutarate/acetoin dehydrogenase complex, dehydrogenase (E1) component, beta subunit (COG0022; EC 1.2.4.1): EGT29_RS09985 (WP_124688882.1, 343 aa)
- AceF, Pyruvate/2-oxoglutarate dehydrogenase complex, dihydrolipoamide acyltransferase (E2) component (COG0508; EC 2.3.1.12): EGT29_RS11735 (WP_124689163.1, 556 aa), EGT29_RS11740 (WP_124689164.1, 609 aa), EGT29_RS12850 (WP_124689369.1, 408 aa)
- PorG, Pyruvate:ferredoxin oxidoreductase or related 2-oxoacid:ferredoxin oxidoreductase, gamma subunit (COG1014; EC 1.2.7.1): EGT29_RS04640 (WP_124687918.1, 523 aa), EGT29_RS06005 (WP_124688158.1, 506 aa), EGT29_RS06950 (WP_124688330.1, 1178 aa)
- AcoA, TPP-dependent pyruvate or acetoin dehydrogenase subunit alpha (COG1071; EC 1.2.4.1): EGT29_RS09990 (WP_124688883.1, 325 aa)
- AceE, Pyruvate dehydrogenase complex, dehydrogenase (E1) component (COG2609; EC 1.2.4.1): EGT29_RS01140 (WP_124687303.1, 889 aa), EGT29_RS01150 (WP_124687305.1, 348 aa), EGT29_RS11730 (WP_124689162.1, 904 aa), EGT29_RS13230 (WP_124689437.1, 898 aa)
Not found in this genome: PorA (COG0674), PorB (COG1013), PorD (COG1144), PflD (COG1882), PDC1 (COG3961)
